Organism: Mycobacterium riyadhense. Proteins placed by automatic annotation (unreviewed entries).

Sub-pathway: XMP from IMP
Step 1 of 1: IMP dehydrogenase (EC 1.1.1.205). Genes: guaB (AWC22_22525, A0A1X2CIJ1)
  IMP + NAD(+) + H2O = XMP + NADH + H(+) [RHEA:11708]

Pathway: XMP biosynthesis via de novo pathway (purine metabolism) in Mycobacterium riyadhense.
